Organism: Thiothrix caldifontis. Proteins placed by automatic annotation (unreviewed entries).

Member: aconitate hydratase (EC 4.2.1.3); 2-methylisocitrate dehydratase (EC 4.2.1.99). Genes: SAMN05660964_01364 (A0A1H4A8I0)
  citrate = D-threo-isocitrate [RHEA:10336]
  (2S,3R)-3-hydroxybutane-1,2,3-tricarboxylate = 2-methyl-cis-aconitate + H2O [RHEA:17941]
Member: methylisocitrate lyase (EC 4.1.3.30). Genes: prpB (SAMN05660964_03331, A0A1H4GAE5)
  (2S,3R)-3-hydroxybutane-1,2,3-tricarboxylate = pyruvate + succinate [RHEA:16809]

Pathway: propanoate degradation (organic acid metabolism) in Thiothrix caldifontis.
